L-phenylalanine biosynthesis in Roseovarius mucosus

Class: Amino-acid biosynthesis. Proteins placed by automatic annotation (unreviewed entries).

Sub-pathway: phenylpyruvate from prephenate
Step 1 of 1: prephenate dehydratase (EC 4.2.1.51). Genes: pheA (ROSMUCSMR3_01513, A0A1V0RMJ6)
  prephenate + H(+) = 3-phenylpyruvate + CO2 + H2O [RHEA:21648]
